Pathway: Ascorbate and aldarate metabolism - Tolumonas auensis
KEGG pathway tau00053
Organism: Tolumonas auensis (Prokaryotes > Bacteria > other Gammaproteobacteria > Tolumonas)
Projected from a reference pathway through KEGG orthologs, so not all of it need apply to this organism.
Class: Metabolism > Carbohydrate metabolism

## Ascorbate degradation, ascorbate => D-xylulose-5P (module M00550, complete in this genome)
(1) Ascorbate => L-Ascorbate 6-phosphate. Protein N(pi)-phospho-L-histidine + Ascorbate <=> Protein histidine + L-Ascorbate 6-phosphate (R07671, EC 2.7.1.194). Catalysed by ascorbate PTS system EIIA or EIIAB component: Tola_3067; ascorbate PTS system EIIB component: Tola_3066.
(2) L-Ascorbate 6-phosphate => 3-Dehydro-L-gulonate 6-phosphate. L-Ascorbate 6-phosphate + H2O <=> 3-Dehydro-L-gulonate 6-phosphate (R07677, EC 3.1.1.-). Catalysed by L-ascorbate 6-phosphate lactonase: Tola_3065.
(3) 3-Dehydro-L-gulonate 6-phosphate => L-Xylulose 5-phosphate. 3-Dehydro-L-gulonate 6-phosphate + H+ <=> L-Xylulose 5-phosphate + CO2 (R07125, EC 4.1.1.85). Catalysed by 3-dehydro-L-gulonate-6-phosphate decarboxylase: Tola_3069.
(4) L-Xylulose 5-phosphate => L-Ribulose 5-phosphate. L-Ribulose 5-phosphate <=> L-Xylulose 5-phosphate (R03244, EC 5.1.3.22). Catalysed by L-ribulose-5-phosphate 3-epimerase: Tola_3063.
(5) L-Ribulose 5-phosphate <=> D-Xylulose 5-phosphate (R05850, EC 5.1.3.4). Catalysed by L-ribulose-5-phosphate 4-epimerase: Tola_2161.

## Further reactions
UDP-glucose => UDP-glucuronate. UDP-glucose + H2O + 2 NAD+ <=> UDP-glucuronate + 2 NADH + 2 H+ (R00286, EC 1.1.1.22). Catalysed by UDPglucose 6-dehydrogenase: Tola_2842.
beta-D-Glucuronoside => D-Glucuronate. H2O + beta-D-Glucuronoside <=> D-Glucuronate + Alcohol (R01478, EC 3.2.1.31). Catalysed by beta-glucuronidase: Tola_2896.
D-Glucarate <=> 5-Dehydro-4-deoxy-D-glucarate. D-Glucarate <=> 5-Dehydro-4-deoxy-D-glucarate + H2O (R02752, EC 4.2.1.40). Catalysed by glucarate dehydratase: Tola_2582.
5-Dehydro-4-deoxy-D-glucarate <=> 2-Hydroxy-3-oxopropanoate + Pyruvate. 5-Dehydro-4-deoxy-D-glucarate <=> Pyruvate + 2-Hydroxy-3-oxopropanoate (R02754, EC 4.1.2.20). Catalysed by 2-dehydro-3-deoxyglucarate aldolase: Tola_2581.
2-Hydroxy-3-oxopropanoate + Pyruvate <=> 2-Dehydro-3-deoxy-D-glucarate (R03277, EC 4.1.2.20). Catalysed by 2-dehydro-3-deoxyglucarate aldolase: Tola_2581.
D-Glucarate <=> 2-Dehydro-3-deoxy-D-glucarate. D-Glucarate <=> 2-Dehydro-3-deoxy-D-glucarate + H2O (R08056, EC 4.2.1.40). Catalysed by glucarate dehydratase: Tola_2582.
D-Galactarate <=> 5-Dehydro-4-deoxy-D-glucarate. D-Galactarate <=> 5-Dehydro-4-deoxy-D-glucarate + H2O (R05608, EC 4.2.1.42). Catalysed by galactarate dehydratase: Tola_2585.

## Modules complete in this genome
Ascorbate degradation, ascorbate => D-xylulose-5P (M00550)
UDP-GlcA/GalA biosynthesis, UDP-Glc => UDP-GlcA => UDP-GalA (M00999)
